A KEGG organism pathway
Organism: Nymphalis io (European peacock) (Eukaryotes > Animals > Insects > Lepidoptera)
The steps and any description are KEGG's general ones. This genome's genes are matched to them by orthology.
Only part of this genome's gene assignments is listed here.

## Genes
  Chrac-14 (126778606): DNA polymerase epsilon subunit 3 [K02326; EC 2.7.7.7]
  pont (126768428): ruvB-like helicase 1 [K04499; EC 5.6.2.4]
  Uch-L5 (126780675): ubiquitin carboxyl-terminal hydrolase isozyme L5 [K05610; EC 3.4.19.12]
  126770812: actin-5C [K05692]
  126770813: actin, cytoplasmic A3a [K05692]
  A1 (126777679): actin, muscle [K05692]
  HDAC1 (126774401): histone deacetylase HDAC1 [K06067; EC 3.5.1.98]
  Nipped-A (126781341): transformation/transcription domain-associated protein [K08874]
  PHO (126778884): transcription factor YY [K09201]
  Caf1-55 (126771860): histone-binding protein RBBP4 [K10752]
  H2ax-l (126768801): histone H2A-like [K11251]
  His2Av (126772656): histone H2A.V [K11251]
  126779151: histone H2A, sperm-like [K11251]
  126779686: histone H2A [K11251]
  126779687: histone H2A [K11251]
  126779689: histone H2A [K11251]
  126779694: histone H2A [K11251]
  126779742: histone H2A-like [K11251]
  126779743: histone H2A-like [K11251]
  126779744: histone H2A-like [K11251]
  126779745: histone H2A [K11251]
  126779746: histone H2A [K11251]
  126779747: histone H2A [K11251]
  126779748: histone H2A [K11251]
  126779749: histone H2A [K11251]
  126779751: histone H2A [K11251]
  126779756: histone H2A [K11251]
  Tip60 (126769670): histone acetyltransferase Tip60 isoform X1 [K11304; EC 2.3.1.48]
  Ing3 (126771862): inhibitor of growth protein 3 [K11319]
  126779912: bromodomain-containing protein 8 [K11321]
  E(Pc) (126779051): enhancer of polycomb-like protein [K11322]
  DMAP1 (126771126): DNA methyltransferase 1-associated protein 1 [K11324]
  rept (126779975): ruvB-like 2 [K11338; EC 5.6.2.3]
  MRG15 (126773280): mortality factor 4-like protein 1 [K11339]
  Gas41 (126770232): YEATS domain-containing protein 4 [K11341]
  MrgBP (126777261): MRG-binding protein [K11343]
  Eaf6 (126768700): chromatin modification-related protein EAF6 [K11344]
  MBD-like (126773165): methyl-CpG-binding domain protein 2 [K11590]
  Mi-2 (126769930): chromodomain-helicase-DNA-binding protein 4 [K11643; EC 5.6.2.-]
  brm (126775822): SWI/SNF-related matrix-associated actin-dependent regulator of chromatin subfamily A member 2/4 [K11647; EC 5.6.2.-]
  Snr1 (126775555): SWI/SNF-related matrix-associated actin-dependent regulator of chromatin subfamily B member 1 [K11648]
  mor (126776551): SWI/SNF-related matrix-associated actin-dependent regulator of chromatin subfamily C [K11649]
  Bap60 (126770184): SWI/SNF-related matrix-associated actin-dependent regulator of chromatin subfamily D [K11650]
  Bap111 (126776802): SWI/SNF-related matrix-associated actin-dependent regulator of chromatin subfamily E member 1 [K11651]
  Bap55 (126779097): actin-like protein 6B [K11652]
  osa (126776558): AT-rich interactive domain-containing protein 1 [K11653]
  Iswi (126768177): SWI/SNF-related matrix-associated actin-dependent regulator of chromatin subfamily A member 5 [K11654; EC 5.6.2.-]
  Acf (126775881): bromodomain adjacent to zinc finger domain protein 1A [K11655]
  Chrac-16 (126770641): chromatin accessibility complex protein 1 [K11656]
  MTA1-like (126776200): metastasis-associated protein MTA [K11660]
  Arp6 (126779100): actin-related protein 6 [K11662]
  126771802: zinc finger HIT domain-containing protein 1 [K11663]
  YL-1 (126772833): vacuolar protein sorting-associated protein 72 [K11664]
  Ino80 (126776306): chromatin-remodeling ATPase INO80 [K11665; EC 5.6.2.-]
  126770309: INO80 complex subunit B [K11666]
  126770748: INO80 complex subunit C [K11667]
  126774020: INO80 complex subunit E [K11669]
  Arp5 (126772096): actin-related protein 5 [K11672]
  Arp8 (126777056): actin-related protein 8 [K11673]
  Rcd5 (126769131): microspherule protein 1 [K11674]
  126770652: non-histone protein 10 [K11680]
  126771220: bromodomain-containing protein 7 [K11723]
  Nurf-38 (126769308): inorganic pyrophosphatase [K11726; EC 3.6.1.1]
  E(bx) (126769924): nucleosome-remodeling factor subunit BPTF [K11728]
  polybromo (126778074): protein polybromo-1 [K11757]
  Bap170 (126776730): AT-rich interactive domain-containing protein 2 [K11765]
  d4 (126777362): zinc finger protein ubi-d4 isoform X1 [K13196]
  BCL7-like (126770112): B-cell CLL/lymphoma 7 protein [K25605]
  126779047: bromodomain adjacent to zinc finger domain protein 2B [K26167]

The pathway described above: ATP-dependent chromatin remodeling - Nymphalis io (European peacock)
KEGG pathway niq03082
Class: Genetic Information Processing > Chromosome
